Organism: Nostoc cycadae WK-1. Proteins placed by automatic annotation (unreviewed entries).

Other members. Genes: lspA (NCWK1_4850, A0A2H6LPC4)

Pathway: lipoprotein biosynthesis (signal peptide cleavage) (protein modification) in Nostoc cycadae WK-1.
